A KEGG organism pathway
Organism: Mycobacterium mantenii (Prokaryotes > Bacteria > Actinomycetota > Mycobacterium)
Projected from a reference pathway through KEGG orthologs, so not all of it need apply to this organism.

Reaction sequence 1:
1) Phosphatidate => CDP-diacylglycerol. CTP + Phosphatidate <=> Diphosphate + CDP-diacylglycerol (R01799, EC 2.7.7.41). Catalysed by phosphatidate cytidylyltransferase: cdsA (MMAN_02180).
2) CDP-diacylglycerol => Phosphatidylserine. CDP-diacylglycerol + L-Serine <=> CMP + Phosphatidylserine (R01800, EC 2.7.8.8). Catalysed by CDP-diacylglycerol---serine O-phosphatidyltransferase: pssA (MMAN_34370).
3) Phosphatidylserine => Phosphatidylethanolamine. Phosphatidylserine <=> Phosphatidylethanolamine + CO2 (R02055, EC 4.1.1.65). Catalysed by phosphatidylserine decarboxylase: psd (MMAN_34360).

Further reactions:
  1,2-Diacyl-sn-glycerol => Phosphatidate. ATP + 1,2-Diacyl-sn-glycerol <=> ADP + Phosphatidate (R02240, EC 2.7.1.107). Catalysed by diacylglycerol kinase (ATP): MMAN_18100.
  sn-Glycero-3-phosphocholine => sn-Glycerol 3-phosphate + Choline. sn-Glycero-3-phosphocholine + H2O <=> Choline + sn-Glycerol 3-phosphate (R01030, EC 3.1.4.46). Catalysed by glycerophosphoryl diester phosphodiesterase: glpQ1 (MMAN_44400), MMAN_47770.
  sn-Glycerol 3-phosphate <=> Glycerone phosphate. sn-Glycerol 3-phosphate + NAD+ <=> Glycerone phosphate + NADH + H+ (R00842, EC 1.1.1.94). Catalysed by glycerol-3-phosphate dehydrogenase (NAD(P)+): gpsA (MMAN_01310), gpsA2 (MMAN_32870).
  1-Acyl-sn-glycerol 3-phosphate => Phosphatidate. Phosphatidate + CoA <=> 1-Acyl-sn-glycerol 3-phosphate + Acyl-CoA (R02241, EC 2.3.1.51). Catalysed by 1-acyl-sn-glycerol-3-phosphate acyltransferase: MMAN_17110.
  sn-Glycerol 3-phosphate <=> Glycerone phosphate. sn-Glycerol 3-phosphate + NADP+ <=> Glycerone phosphate + NADPH + H+ (R00844, EC 1.1.1.94). Catalysed by glycerol-3-phosphate dehydrogenase (NAD(P)+): gpsA, gpsA2.
  sn-Glycerol 3-phosphate <=> Glycerone phosphate. sn-Glycerol 3-phosphate + FAD <=> Glycerone phosphate + FADH2 (R00848, EC 1.1.5.3). Catalysed by glycerol-3-phosphate dehydrogenase: glpD1 (MMAN_18070), glpD2 (MMAN_29530).
  sn-Glycerol 3-phosphate => 1-Acyl-sn-glycerol 3-phosphate. sn-Glycerol 3-phosphate + Acyl-CoA <=> 1-Acyl-sn-glycerol 3-phosphate + CoA (R00851, EC 2.3.1.15). Catalysed by glycerol-3-phosphate O-acyltransferase: plsB1 (MMAN_08000), plsB (MMAN_24120).
  sn-Glycero-3-phosphoethanolamine => Ethanolamine + sn-Glycerol 3-phosphate. sn-Glycero-3-phosphoethanolamine + H2O <=> Ethanolamine + sn-Glycerol 3-phosphate (R01470, EC 3.1.4.46). Catalysed by glycerophosphoryl diester phosphodiesterase: glpQ1, MMAN_47770.
  CDP-diacylglycerol => Phosphatidylglycerophosphate. CDP-diacylglycerol + sn-Glycerol 3-phosphate <=> CMP + Phosphatidylglycerophosphate (R01801, EC 2.7.8.5). Catalysed by CDP-diacylglycerol---glycerol-3-phosphate 3-phosphatidyltransferase: pgsA2_1 (MMAN_03350).
  CDP-diacylglycerol + Phosphatidylglycerol => Cardiolipin. Phosphatidylglycerol + CDP-diacylglycerol <=> Cardiolipin + CMP (R02030, EC 2.7.8.41). Catalysed by cardiolipin synthase (CMP-forming): pgsA2_2 (MMAN_11660).

The pathway described above: Glycerophospholipid metabolism - Mycobacterium mantenii
KEGG pathway mman00564
Class: Metabolism > Lipid metabolism

Modules complete in this genome:
  Phosphatidylethanolamine (PE) biosynthesis, PA => PS => PE (M00093)
